EMBL GEMs Deinococcus misasensis DSM 22328: Lipopolysaccharide Biosynthesis / Recycling
Organism: Deinococcus misasensis DSM 22328
21 reactions and 2 genes.
The model file names no subsystems; reactions are grouped by the subsystem or pathway that their identifiers have in BiGG, VMH, KEGG or MetaCyc, so a group may be only a fragment of its pathway.

1. 3-deoxy -D-manno-octulosonic -acid 8-phosphate synthase, EC 2.5.1.55
   D-Arabinose 5-phosphate + H2O + Phosphoenolpyruvate => 3-Deoxy-D-manno-octulosonate 8-phosphate + Phosphate  (cytosol)

2. 3-deoxy-manno-octulosonate-8-phosphatase, EC 3.1.3.45
   H2O + 3-Deoxy-D-manno-octulosonate 8-phosphate => 3-Deoxy-D-manno-2-octulosonate + Phosphate  (cytosol)

3. 3-deoxy-manno-octulosonate cytidylyltransferase, EC 2.7.7.38
   CTP + 3-Deoxy-D-manno-2-octulosonate => CMP-3-deoxy-D-manno-octulosonate + Diphosphate  (cytosol)

4. 3-deoxy-D-manno-octulosonic acid transferase, EC 2.4.99.12
   CMP-3-deoxy-D-manno-octulosonate + 2,3,2'3'-Tetrakis(beta-hydroxymyristoyl)-D-glucosaminyl-1,6-beta-D-glucosamine 1,4'-bisphosphate => CMP + H+ + KDO-lipid IV(A)  (cytosol)

5. 3-deoxy-D-manno-octulosonic acid transferase, EC 2.4.99.13
   CMP-3-deoxy-D-manno-octulosonate + KDO-lipid IV(A) => CMP + H+ + KDO(2)-lipid IV(A)  (cytosol)

6. Endotoxin Synthesis (lauroyl transferase), EC 2.3.1.241
   Dodecanoyl-ACP (n-C12:0ACP) + KDO(2)-lipid IV(A) => Acyl carrier protein + KDO(2)-lipid IV(A) with laurate  (cytosol)

7. UDP-N-acetylglucosamine acyltransferase, EC 2.3.1.129
   (R)-3-Hydroxytetradecanoyl-[acyl-carrier protein] + UDP-N-acetyl-D-glucosamine <=> Acyl carrier protein + UDP-3-O-(3-hydroxytetradecanoyl)-N-acetylglucosamine  (cytosol)

8. UDP-3-O-acetylglucosamine deacetylase, EC 3.5.1.108
   H2O + UDP-3-O-(3-hydroxytetradecanoyl)-N-acetylglucosamine => Acetate + UDP-3-O-(3-hydroxytetradecanoyl)-D-glucosamine  (cytosol)

9. UDP-3-O-(3-hydroxymyristoyl)glucosamine acyltransferase, EC 2.3.1.191
   (R)-3-Hydroxytetradecanoyl-[acyl-carrier protein] + UDP-3-O-(3-hydroxytetradecanoyl)-D-glucosamine => Acyl carrier protein + H+ + UDP-2,3-bis(3-hydroxytetradecanoyl)glucosamine  (cytosol)

10. Lipid A disaccaride synthase, EC 2.4.1.182
   2,3-Bis(3-hydroxytetradecanoyl)-beta-D-glucosaminyl 1-phosphate + UDP-2,3-bis(3-hydroxytetradecanoyl)glucosamine => H+ + Lipid A Disaccharide + UDP  (cytosol)

11. Tetraacyldisaccharide 4'kinase, EC 2.7.1.130
   ATP + Lipid A Disaccharide => ADP + H+ + 2,3,2'3'-Tetrakis(beta-hydroxymyristoyl)-D-glucosaminyl-1,6-beta-D-glucosamine 1,4'-bisphosphate  (cytosol)

12. UDP-sugar hydrolase, EC 3.6.1.54
   H2O + UDP-2,3-bis(3-hydroxytetradecanoyl)glucosamine => 2 H+ + 2,3-Bis(3-hydroxytetradecanoyl)-beta-D-glucosaminyl 1-phosphate + UMP  (cytosol)

13. Endotoxin Synthesis (myristoyl transferase), EC 2.3.1.243
   KDO(2)-lipid IV(A) with laurate + Myristoyl-ACP (n-C14:0ACP) => Acyl carrier protein + KDO(2)-lipid (A)  (cytosol)

14. Lipid A transport via ABC system (periplasm)
   ATP [cytosol] + H2O [cytosol] + KDO(2)-lipid (A) [cytosol] => ADP [cytosol] + H+ [cytosol] + Phosphate [cytosol] + KDO(2)-lipid (A) [periplasm]
   Genes: WP_034341607.1 or WP_051963434.1

15. Lipid A transport via vector (periplasm to extracellular)
   KDO(2)-lipid (A) [periplasm] => KDO(2)-lipid (A) [extracellular space]

16. Phosphoethanolamine transferase (c-C16:1)
   KDO(2)-lipid (A) + Phosphatidylethanolamine (dioctadec-11-enoyl, n-C18:1) => 1,2-Diacyl-sn-glycerol (dioctadec-11-enoyl, n-C18:1) + Phosphoethanolamine KDO(2)-lipid (A)  (periplasm)

17. Phosphoethanolamine lipid A transport via vector (periplasm to extracellular)
   Phosphoethanolamine KDO(2)-lipid (A) [periplasm] => Phosphoethanolamine KDO(2)-lipid (A) [extracellular space]

18. Galactosyltransferase LPS O antigen biosynthesis
   Undecaprenyl phosphate + UDPgalactose => UMP + Undecaprenyl-diphosphate-galactose  (cytosol)

19. Rhamnosyl transferase LPS O antigen biosynthesis
   DTDP-L-rhamnose + Undecaprenyl-diphosphate-galactose => DTDP + H+ + Undecaprenyl-diphosphate-galactose-rhamnose  (cytosol)

20. Mannosyl transferase LPS O antigen biosynthesis
   GDP-D-mannose + Undecaprenyl-diphosphate-galactose-rhamnose => GDP + H+ + Undecaprenyl-diphosphate-galactose-rhamnose-mannose  (cytosol)

21. Abequosyl transferase LPS O antigen biosynthesis
   Undecaprenyl-diphosphate-galactose-rhamnose-mannose + CDP-abequose => CDP + H+ + Undecaprenyl diphosphate galactose-rhamnose-mannose-abequose  (cytosol)